Organism: Saccharomyces cerevisiae

Inferred computationally, by protein orthology, from the curated human pathway; names of forms and residue numbers follow that pathway's proteins.

Steps:

Step 1. SLC8B1 (NCLX) exchanges sodium (mitochondrial intermembrane space) for calcium (mitochondrial matrix)
Inputs: Ca2+ [mitochondrial matrix] + 3 Na+ [mitochondrial intermembrane space]
Outputs: Ca2+ [mitochondrial intermembrane space] + 3 Na+ [mitochondrial matrix]
Catalyst: ECM27 [mitochondrial inner membrane], calcium:sodium antiporter activity
Evidence (PubMed): 20018762, 24898248

Members (1): ECM27

These steps make up the pathway: Mitochondrial calcium ion transport
Reactome R-SCE-8949215; GO: mitochondrial calcium ion transmembrane transport (GO:0006851)

Parent pathway: Transport of small molecules

Evidence (PubMed): 20079335, 22850819, 25896525, 21934651, 25463276, 24366263, 27145841